# Carbapenem biosynthesis - Alloalcanivorax xenomutans
KEGG pathway axe00332
Organism: Alloalcanivorax xenomutans (Prokaryotes > Bacteria > other Gammaproteobacteria > Alloalcanivorax)
Projected from a reference pathway through KEGG orthologs, so not all of it need apply to this organism.
Class: Metabolism > Biosynthesis of other secondary metabolites

Reactions
- L-Glutamate => L-Glutamyl 5-phosphate. ATP + L-Glutamate <=> ADP + L-Glutamyl 5-phosphate (R00239, EC 2.7.2.11). Catalysed by glutamate 5-kinase: P40_17935.
- L-Glutamyl 5-phosphate => L-Glutamate 5-semialdehyde. L-Glutamate 5-semialdehyde + Orthophosphate + NADP+ <=> L-Glutamyl 5-phosphate + NADPH + H+ (R03313, EC 1.2.1.41). Catalysed by glutamate-5-semialdehyde dehydrogenase: P40_05125.
